Molybdopterin biosynthesis in Nanoarchaeum equitans Kin4-M

Genome GCA_000008085.1 (Other_Archaea); 1 of 12 orthologous groups present.

- ThiF, Molybdopterin biosynthesis adenylyltransferase (COG0476; EC 2.7.7.80): NEQ047 (AAR38902.1, 222 aa)
  [molybdopterin-synthase sulfur-carrier protein]-C-terminal Gly-Gly + ATP + H(+) = [molybdopterin-synthase sulfur-carrier protein]-C-terminal Gly-Gly-AMP + diphosphate
Not found in this genome: ModA (COG0725), ModB (COG4149), ModC (COG4148), MoaA (COG2896), MoaC (COG0315), MoaE (COG0314), MoaD (COG1977), MobA (COG0746), MobB (COG1763), MoeA (COG0303), MoaB (COG0521)
